Urea degradation in Marinomonas posidonica IVIA-Po-181

Class: Nitrogen metabolism. Proteins placed by automatic annotation (unreviewed entries).

Sub-pathway: CO(2) and NH(3) from urea (urease route)
Step 1 of 1: urease (EC 3.5.1.5). Genes: ureC (Mar181_3145, F6CSL1), ureB (Mar181_3146, F6CSL2), ureA (Mar181_3147, F6CSL3)
  urea + 2 H2O + H(+) = hydrogencarbonate + 2 NH4(+) [RHEA:20557]
